L-cysteine biosynthesis in Clostridium thermosuccinogenes

Class: Amino-acid biosynthesis. Proteins placed by automatic annotation (unreviewed entries).

Sub-pathway: L-cysteine from L-serine
Step 1 of 2: serine O-acetyltransferase (EC 2.3.1.30). Genes: cysE (CDQ84_10855, A0A2K2FIL3)
  L-serine + acetyl-CoA = O-acetyl-L-serine + CoA [RHEA:24560]
Step 2 of 2: cysteine synthase (EC 2.5.1.47). Genes: cysK (CDQ84_08325, A0A2K2FLE1), cysK (CDQ84_01050, A0A2K2FNE5)
  O-acetyl-L-serine + hydrogen sulfide = L-cysteine + acetate [RHEA:14829]
